D-ribose degradation in Vibrio chagasii

Class: Carbohydrate metabolism. Proteins placed by automatic annotation (unreviewed entries).

Sub-pathway: D-ribose 5-phosphate from beta-D-ribopyranose
Step 1 of 2: D-ribose pyranase (EC 5.4.99.62). Genes: rbsD (BTO10_01705, A0A2S7VNA9)
  beta-D-ribopyranose = beta-D-ribofuranose [RHEA:25432]
Step 2 of 2: ribokinase (EC 2.7.1.15). Genes: rbsK (BTO10_01685, A0A2S7VN12)
  D-ribose + ATP = D-ribose 5-phosphate + ADP + H(+) [RHEA:13697]
